Pathway: Ascorbate and aldarate metabolism - Microcystis aeruginosa
KEGG pathway mar00053
Organism: Microcystis aeruginosa (Prokaryotes > Bacteria > Cyanobacteriota > Microcystis)
Projected from a reference pathway through KEGG orthologs, so not all of it need apply to this organism.
Class: Metabolism > Carbohydrate metabolism

## Reactions
UDP-glucose => UDP-glucuronate. UDP-glucose + H2O + 2 NAD+ <=> UDP-glucuronate + 2 NADH + 2 H+ (R00286, EC 1.1.1.22). Catalysed by UDPglucose 6-dehydrogenase: MAE_18150.
D-Glucuronolactone <=> D-Glucarate. D-Glucuronolactone + NAD+ + 2 H2O <=> D-Glucarate + NADH + H+ (R02957, EC 1.2.1.3). Catalysed by aldehyde dehydrogenase (NAD+): MAE_01980.
2,5-Dioxopentanoate <=> 2-Oxoglutarate. 2,5-Dioxopentanoate + NADP+ + H2O <=> 2-Oxoglutarate + NADPH + H+ (R00264, EC 1.2.1.3). Catalysed by aldehyde dehydrogenase (NAD+): MAE_01980.

## Compounds on the reference map, across all species
Pyruvate; 2-Oxoglutarate; UDP-glucose; Ascorbate; GDP-mannose; myo-Inositol; UDP-glucuronate; D-Glucuronate; D-Arabinose; D-Xylulose 5-phosphate; L-Arabinose; D-Galacturonate; 2,5-Dioxopentanoate; L-Arabinonate; D-Tagaturonate; UDP-D-galacturonate; 3-Dehydro-L-gulonate; D-Arabinono-1,4-lactone; 5-Dehydro-4-deoxy-D-glucarate; 2-Dehydro-3-deoxy-L-arabinonate; L-Gulonate; D-Glucarate; D-Arabinonate; D-Galactarate; L-Gulono-1,4-lactone; Monodehydroascorbate; L-Ribulose 5-phosphate; L-Arabinono-1,4-lactone; L-Galactono-1,4-lactone; 2-Hydroxy-3-oxopropanoate; Threonate; L-Galactose; GDP-L-galactose; D-Glucuronolactone; beta-D-Glucuronoside; 3-Dehydro-L-threonate; L-xylo-Hexulonolactone; L-Xylulose 5-phosphate; 2-Dehydro-3-deoxy-D-xylonate; 2-Dehydro-3-deoxy-D-glucarate; 1-Phospho-alpha-D-galacturonate; (4R,5S)-4,5,6-Trihydroxy-2,3-dioxohexanoate; D-Glucuronate 1-phosphate; L-Xylonate; L-Lyxonate; Dehydroascorbate; Dehydro-D-arabinono-1,4-lactone; 3-Dehydro-L-gulonate 6-phosphate; L-Gulose; L-Gulose 1-phosphate; GDP-L-gulose; beta-L-Galactose 1-phosphate; L-Galactonate; L-Ascorbate 6-phosphate; D-Galactaro-1,5-lactone; D-Galactaro-1,4-lactone; L-Galactono-1,5-lactone

## Related pathways
Citrate cycle (TCA cycle); Pentose and glucuronate interconversions; Fructose and mannose metabolism; Amino sugar and nucleotide sugar metabolism; Glyoxylate and dicarboxylate metabolism
